A KEGG organism pathway
Organism: Kibdelosporangium phytohabitans (Prokaryotes > Bacteria > Actinomycetota > Kibdelosporangium)
The steps and any description are KEGG's general ones. This genome's genes are matched to them by orthology.

[Reaction sequence 1]
1) D-Glyceraldehyde 3-phosphate + Pyruvate <=> 1-Deoxy-D-xylulose 5-phosphate. Pyruvate + D-Glyceraldehyde 3-phosphate <=> 1-Deoxy-D-xylulose 5-phosphate + CO2 (R05636, EC 2.2.1.7). Catalysed by 1-deoxy-D-xylulose-5-phosphate synthase: AOZ06_14730, AOZ06_22625, AOZ06_40355.
2) 1-Deoxy-D-xylulose 5-phosphate => 2-C-Methyl-D-erythritol 4-phosphate. 2-C-Methyl-D-erythritol 4-phosphate + NADP+ <=> 1-Deoxy-D-xylulose 5-phosphate + NADPH + H+ (R05688, EC 1.1.1.267). Catalysed by 1-deoxy-D-xylulose-5-phosphate reductoisomerase: AOZ06_44510.
3) 2-C-Methyl-D-erythritol 4-phosphate => 4-(Cytidine 5'-diphospho)-2-C-methyl-D-erythritol. 2-C-Methyl-D-erythritol 4-phosphate + CTP <=> 4-(Cytidine 5'-diphospho)-2-C-methyl-D-erythritol + Diphosphate (R05633, EC 2.7.7.60). Catalysed by 2-C-methyl-D-erythritol 4-phosphate cytidylyltransferase: AOZ06_00080, AOZ06_02415.
4) 4-(Cytidine 5'-diphospho)-2-C-methyl-D-erythritol => 2-Phospho-4-(cytidine 5'-diphospho)-2-C-methyl-D-erythritol. 4-(Cytidine 5'-diphospho)-2-C-methyl-D-erythritol + ATP <=> 2-Phospho-4-(cytidine 5'-diphospho)-2-C-methyl-D-erythritol + ADP (R05634, EC 2.7.1.148). Catalysed by 4-diphosphocytidyl-2-C-methyl-D-erythritol kinase: AOZ06_05770.
5) 2-Phospho-4-(cytidine 5'-diphospho)-2-C-methyl-D-erythritol => 2-C-Methyl-D-erythritol 2,4-cyclodiphosphate. 2-Phospho-4-(cytidine 5'-diphospho)-2-C-methyl-D-erythritol <=> 2-C-Methyl-D-erythritol 2,4-cyclodiphosphate + CMP (R05637, EC 4.6.1.12). Catalysed by 2-C-methyl-D-erythritol 2,4-cyclodiphosphate synthase: AOZ06_02410.
6) 2-C-Methyl-D-erythritol 2,4-cyclodiphosphate => 1-Hydroxy-2-methyl-2-butenyl 4-diphosphate. 2-C-Methyl-D-erythritol 2,4-cyclodiphosphate + 2 Reduced ferredoxin <=> 1-Hydroxy-2-methyl-2-butenyl 4-diphosphate + H2O + 2 Oxidized ferredoxin (R08689, EC 1.17.7.1). Catalysed by (E)-4-hydroxy-3-methylbut-2-enyl-diphosphate synthase: AOZ06_22630, AOZ06_40360, AOZ06_44500. Alternatively: 1-Hydroxy-2-methyl-2-butenyl 4-diphosphate + H2O + Oxidized flavodoxin <=> 2-C-Methyl-D-erythritol 2,4-cyclodiphosphate + Reduced flavodoxin (R10859, EC 1.17.7.3). Catalysed by (E)-4-hydroxy-3-methylbut-2-enyl-diphosphate synthase: AOZ06_22630, AOZ06_40360, AOZ06_44500.
7) 1-Hydroxy-2-methyl-2-butenyl 4-diphosphate => Isopentenyl diphosphate. 1-Hydroxy-2-methyl-2-butenyl 4-diphosphate + 2 Reduced ferredoxin + 2 H+ <=> Isopentenyl diphosphate + 2 Oxidized ferredoxin + H2O (R05884, EC 1.17.7.4). Catalysed by 4-hydroxy-3-methylbut-2-en-1-yl diphosphate reductase: AOZ06_06465, AOZ06_22615, AOZ06_40350.
8) Isopentenyl diphosphate <=> Dimethylallyl diphosphate (R01123, EC 5.3.3.2). Catalysed by isopentenyl-diphosphate Delta-isomerase: AOZ06_49660.

[Reaction sequence 2]
1) Dimethylallyl diphosphate + Isopentenyl diphosphate => Geranyl diphosphate. Dimethylallyl diphosphate + Isopentenyl diphosphate <=> Diphosphate + Geranyl diphosphate (R01658, EC 2.5.1.1). Catalysed by geranylgeranyl diphosphate synthase, type I: AOZ06_13780, AOZ06_17440, AOZ06_22620, AOZ06_40345.
2) Geranyl diphosphate + Isopentenyl diphosphate => trans,trans-Farnesyl diphosphate. Geranyl diphosphate + Isopentenyl diphosphate <=> Diphosphate + trans,trans-Farnesyl diphosphate (R02003, EC 2.5.1.10). Catalysed by geranylgeranyl diphosphate synthase, type I: AOZ06_13780, AOZ06_17440, AOZ06_22620, AOZ06_40345.
3) trans,trans-Farnesyl diphosphate + Isopentenyl diphosphate => Geranylgeranyl diphosphate. trans,trans-Farnesyl diphosphate + Isopentenyl diphosphate <=> Diphosphate + Geranylgeranyl diphosphate (R02061, EC 2.5.1.29). Catalysed by geranylgeranyl diphosphate synthase, type I: AOZ06_13780, AOZ06_17440, AOZ06_22620, AOZ06_40345.

[Further reactions]
- Acetyl-CoA <=> Acetoacetyl-CoA. 2 Acetyl-CoA <=> CoA + Acetoacetyl-CoA (R00238, EC 2.3.1.9). Catalysed by acetyl-CoA C-acetyltransferase: AOZ06_06185, AOZ06_15180, AOZ06_31295, AOZ06_31300, AOZ06_42510, AOZ06_46100, AOZ06_52455.
- trans-Anhydromevalonate 5-phosphate => Isopentenyl phosphate. trans-Anhydromevalonate 5-phosphate <=> Isopentenyl phosphate + CO2 (R12895, EC 4.1.1.126). Catalysed by flavin prenyltransferase: AOZ06_22075.
- Geranyl diphosphate + Isopentenyl diphosphate => 2-cis,6-trans-Farnesyl diphosphate. Geranyl diphosphate + Isopentenyl diphosphate <=> 2-cis,6-trans-Farnesyl diphosphate + Diphosphate (R08528, EC 2.5.1.68). Catalysed by short-chain Z-isoprenyl diphosphate synthase: AOZ06_06330.
- 1-Hydroxy-2-methyl-2-butenyl 4-diphosphate => Dimethylallyl diphosphate. Dimethylallyl diphosphate + 2 Oxidized ferredoxin + H2O <=> 1-Hydroxy-2-methyl-2-butenyl 4-diphosphate + 2 Reduced ferredoxin + 2 H+ (R08210, EC 1.17.7.4). Catalysed by 4-hydroxy-3-methylbut-2-en-1-yl diphosphate reductase: AOZ06_06465, AOZ06_22615, AOZ06_40350.
- trans,trans-Farnesyl diphosphate => di-trans,poly-cis-Undecaprenyl diphosphate. trans,trans-Farnesyl diphosphate + 8 Isopentenyl diphosphate <=> di-trans,poly-cis-Undecaprenyl diphosphate + 8 Diphosphate (R06447, EC 2.5.1.31). Catalysed by undecaprenyl diphosphate synthase: AOZ06_12100.

[Compounds on the reference map, across all species]
Pyruvate; Acetyl-CoA; D-Glyceraldehyde 3-phosphate; Isopentenyl diphosphate; Dimethylallyl diphosphate; Acetoacetyl-CoA; Geranyl diphosphate; Geranylgeranyl diphosphate; (S)-3-Hydroxy-3-methylglutaryl-CoA; (R)-Mevalonate; trans,trans-Farnesyl diphosphate; (R)-5-Phosphomevalonate; (2E,6E)-Farnesol; (R)-5-Diphosphomevalonate; all-trans-Hexaprenyl diphosphate; cis-1,4-Polyisoprene; 2-trans,6-trans-Farnesal; all-trans-Nonaprenyl diphosphate; all-trans-Octaprenyl diphosphate; all-trans-Heptaprenyl diphosphate; all-trans-Pentaprenyl diphosphate; Protein C-terminal S-farnesyl-L-cysteine; di-trans,poly-cis-Undecaprenyl diphosphate; Protein C-terminal S-farnesyl-L-cysteine methyl ester; Phytyl diphosphate; ditrans,polycis-Polyprenyl diphosphate; Polyprenol; 2-C-Methyl-D-erythritol 4-phosphate; 4-(Cytidine 5'-diphospho)-2-C-methyl-D-erythritol; 2-Phospho-4-(cytidine 5'-diphospho)-2-C-methyl-D-erythritol; 1-Deoxy-D-xylulose 5-phosphate; 2-C-Methyl-D-erythritol 2,4-cyclodiphosphate; 1-Hydroxy-2-methyl-2-butenyl 4-diphosphate; Isoprene; 2-cis,6-trans-Farnesyl diphosphate; all-trans-Decaprenyl diphosphate; trans,octacis-Decaprenyl diphosphate; Farnesylcysteine; 2-cis,6-cis-Farnesyl diphosphate; tritrans,heptacis-Undecaprenyl diphosphate; trans,polycis-Polyprenyl diphosphate; S-Farnesyl protein; trans,trans-Farnesyl phosphate; Isopentenyl phosphate; (R)-Mevalonate 3-phosphate; (R)-Mevalonate 3,5-bisphosphate; trans-Anhydromevalonate 5-phosphate

Name of this pathway: Terpenoid backbone biosynthesis - Kibdelosporangium phytohabitans
KEGG pathway kphy00900
Class: Metabolism > Metabolism of terpenoids and polyketides

Terpenoids, also known as isoprenoids, are a large class of natural products consisting of isoprene (C5) units. There are two biosynthetic pathways, the mevalonate pathway and the non-mevalonate pathway or the MEP/DOXP pathway, for the terpenoid building blocks: isopentenyl diphosphate (IPP) and dimethylallyl diphosphate (DMAPP). The action of prenyltransferases then generates higher-order building blocks: geranyl diphosphate (GPP), farsenyl diphosphate (FPP), and geranylgeranyl diphosphate (GGPP), which are the precursors of monoterpenoids (C10), sesquiterpenoids (C15), and diterpenoids (C20), respectively. Condensation of these building blocks gives rise to the precursors of sterols (C30) and carotenoids (C40). The MEP/DOXP pathway is absent in higher animals and fungi, but in green plants the MEP/DOXP and mevalonate pathways co-exist in separate cellular compartments. The MEP/DOXP pathway, operating in the plastids, is responsible for the formation of essential oil monoterpenes and linalyl acetate, some sesquiterpenes, diterpenes, and carotenoids and phytol. The mevalonate pathway, operating in the cytosol, gives rise to triterpenes, sterols, and most sesquiterpenes.

[Modules complete in this genome]
- C10-C20 isoprenoid biosynthesis, bacteria (M00364)
- C10-C20 isoprenoid biosynthesis, archaea (M00365)
- C5 isoprenoid biosynthesis, non-mevalonate pathway (M00096)

[Related pathways]
- Glycolysis / Gluconeogenesis; Steroid biosynthesis; Ubiquinone and other terpenoid-quinone biosynthesis; Cysteine and methionine metabolism; Carotenoid biosynthesis; Sesquiterpenoid and triterpenoid biosynthesis
